Regulon: HL.SW.v1.0.G006849 targets
Species: Humulus lupulus
Database: PlantRegMap
Method: promoter scan with the factor's binding motif, no further support

Genes with the motif in their promoter (596):
HL.SW.v1.0.G036981, HL.SW.v1.0.G001020, HL.SW.v1.0.G032650, HL.SW.v1.0.G017577, HL.SW.v1.0.G029014, HL.SW.v1.0.G027287, HL.SW.v1.0.G011633, HL.SW.v1.0.G030841, HL.SW.v1.0.G035828, HL.SW.v1.0.G004757, HL.SW.v1.0.G043294, HL.SW.v1.0.G008738, HL.SW.v1.0.G003727, HL.SW.v1.0.G033524, HL.SW.v1.0.G035386, HL.SW.v1.0.G016025, HL.SW.v1.0.G037511, HL.SW.v1.0.G038468, HL.SW.v1.0.G046177, HL.SW.v1.0.G010367, HL.SW.v1.0.G023656, HL.SW.v1.0.G006335, HL.SW.v1.0.G038856, HL.SW.v1.0.G045292, HL.SW.v1.0.G004888,
HL.SW.v1.0.G025144, HL.SW.v1.0.G011461, HL.SW.v1.0.G006963, HL.SW.v1.0.G011222, HL.SW.v1.0.G007633, HL.SW.v1.0.G009321, HL.SW.v1.0.G009048, HL.SW.v1.0.G005995, HL.SW.v1.0.G007373, HL.SW.v1.0.G044364, HL.SW.v1.0.G018022, HL.SW.v1.0.G042250, HL.SW.v1.0.G045722, HL.SW.v1.0.G002147, HL.SW.v1.0.G006373, HL.SW.v1.0.G040512, HL.SW.v1.0.G034284, HL.SW.v1.0.G003807, HL.SW.v1.0.G019322, HL.SW.v1.0.G025359, HL.SW.v1.0.G009084, HL.SW.v1.0.G013056, HL.SW.v1.0.G022595, HL.SW.v1.0.G003646, HL.SW.v1.0.G025090,
HL.SW.v1.0.G018021, HL.SW.v1.0.G036745, HL.SW.v1.0.G021869, HL.SW.v1.0.G014226, HL.SW.v1.0.G042420, HL.SW.v1.0.G028820, HL.SW.v1.0.G037681, HL.SW.v1.0.G046303, HL.SW.v1.0.G036800, HL.SW.v1.0.G015025, HL.SW.v1.0.G029743, HL.SW.v1.0.G045026, HL.SW.v1.0.G001465, HL.SW.v1.0.G032079, HL.SW.v1.0.G005031, HL.SW.v1.0.G006980, HL.SW.v1.0.G013976, HL.SW.v1.0.G013422, HL.SW.v1.0.G005643, HL.SW.v1.0.G018761, HL.SW.v1.0.G000261, HL.SW.v1.0.G036970, HL.SW.v1.0.G036885, HL.SW.v1.0.G008694, HL.SW.v1.0.G026799,
HL.SW.v1.0.G046067, HL.SW.v1.0.G008046, HL.SW.v1.0.G035153, HL.SW.v1.0.G045474, HL.SW.v1.0.G012848, HL.SW.v1.0.G008162, HL.SW.v1.0.G027061, HL.SW.v1.0.G001969, HL.SW.v1.0.G040933, HL.SW.v1.0.G009085, HL.SW.v1.0.G001557, HL.SW.v1.0.G005009, HL.SW.v1.0.G046070, HL.SW.v1.0.G012536, HL.SW.v1.0.G034939, HL.SW.v1.0.G016101, HL.SW.v1.0.G010853, HL.SW.v1.0.G036692, HL.SW.v1.0.G021338, HL.SW.v1.0.G011447, HL.SW.v1.0.G046074, HL.SW.v1.0.G028102, HL.SW.v1.0.G026786, HL.SW.v1.0.G046326, HL.SW.v1.0.G037092,
HL.SW.v1.0.G008563, HL.SW.v1.0.G042742, HL.SW.v1.0.G017980, HL.SW.v1.0.G035298, HL.SW.v1.0.G014936, HL.SW.v1.0.G045830, HL.SW.v1.0.G020326, HL.SW.v1.0.G039591, HL.SW.v1.0.G005908, HL.SW.v1.0.G000347, HL.SW.v1.0.G028582, HL.SW.v1.0.G004077, HL.SW.v1.0.G017964, HL.SW.v1.0.G021624, HL.SW.v1.0.G043023, HL.SW.v1.0.G026879, HL.SW.v1.0.G032568, HL.SW.v1.0.G001609, HL.SW.v1.0.G003626, HL.SW.v1.0.G039214, HL.SW.v1.0.G038903, HL.SW.v1.0.G043862, HL.SW.v1.0.G018529, HL.SW.v1.0.G002365, HL.SW.v1.0.G046302,
HL.SW.v1.0.G041846, HL.SW.v1.0.G046635, HL.SW.v1.0.G014918, HL.SW.v1.0.G035444, HL.SW.v1.0.G014809, HL.SW.v1.0.G004886, HL.SW.v1.0.G007725, HL.SW.v1.0.G018982, HL.SW.v1.0.G000231, HL.SW.v1.0.G043514, HL.SW.v1.0.G033547, HL.SW.v1.0.G028363, HL.SW.v1.0.G039151, HL.SW.v1.0.G012802, HL.SW.v1.0.G044000, HL.SW.v1.0.G020607, HL.SW.v1.0.G017454, HL.SW.v1.0.G046027, HL.SW.v1.0.G020499, HL.SW.v1.0.G046452, HL.SW.v1.0.G006501, HL.SW.v1.0.G013233, HL.SW.v1.0.G022329, HL.SW.v1.0.G028362, HL.SW.v1.0.G044558,
HL.SW.v1.0.G046065, HL.SW.v1.0.G012884, HL.SW.v1.0.G041283, HL.SW.v1.0.G042538, HL.SW.v1.0.G007570, HL.SW.v1.0.G009131, HL.SW.v1.0.G023552, HL.SW.v1.0.G005218, HL.SW.v1.0.G032443, HL.SW.v1.0.G015865, HL.SW.v1.0.G020752, HL.SW.v1.0.G010561, HL.SW.v1.0.G035454, HL.SW.v1.0.G003916, HL.SW.v1.0.G043874, HL.SW.v1.0.G044547, HL.SW.v1.0.G019382, HL.SW.v1.0.G044242, HL.SW.v1.0.G036658, HL.SW.v1.0.G031626, HL.SW.v1.0.G008228, HL.SW.v1.0.G040136, HL.SW.v1.0.G006696, HL.SW.v1.0.G034249, HL.SW.v1.0.G027978,
HL.SW.v1.0.G011094, HL.SW.v1.0.G007583, HL.SW.v1.0.G020698, HL.SW.v1.0.G020243, HL.SW.v1.0.G029932, HL.SW.v1.0.G007282, HL.SW.v1.0.G015384, HL.SW.v1.0.G013215, HL.SW.v1.0.G020033, HL.SW.v1.0.G021081, HL.SW.v1.0.G014035, HL.SW.v1.0.G002223, HL.SW.v1.0.G033465, HL.SW.v1.0.G042096, HL.SW.v1.0.G002957, HL.SW.v1.0.G044382, HL.SW.v1.0.G007708, HL.SW.v1.0.G030168, HL.SW.v1.0.G001145, HL.SW.v1.0.G031609, HL.SW.v1.0.G022834, HL.SW.v1.0.G003834, HL.SW.v1.0.G038372, HL.SW.v1.0.G044330, HL.SW.v1.0.G008075,
HL.SW.v1.0.G022050, HL.SW.v1.0.G002099, HL.SW.v1.0.G018778, HL.SW.v1.0.G000197, HL.SW.v1.0.G005737, HL.SW.v1.0.G013801, HL.SW.v1.0.G034048, HL.SW.v1.0.G043875, HL.SW.v1.0.G028157, HL.SW.v1.0.G022150, HL.SW.v1.0.G045003, HL.SW.v1.0.G023249, HL.SW.v1.0.G041425, HL.SW.v1.0.G010647, HL.SW.v1.0.G038766, HL.SW.v1.0.G040572, HL.SW.v1.0.G043000, HL.SW.v1.0.G009943, HL.SW.v1.0.G015502, HL.SW.v1.0.G008145, HL.SW.v1.0.G021954, HL.SW.v1.0.G027198, HL.SW.v1.0.G034108, HL.SW.v1.0.G041306, HL.SW.v1.0.G024455,
HL.SW.v1.0.G010545, HL.SW.v1.0.G041499, HL.SW.v1.0.G012931, HL.SW.v1.0.G020263, HL.SW.v1.0.G029944, HL.SW.v1.0.G046131, HL.SW.v1.0.G008701, HL.SW.v1.0.G038661, HL.SW.v1.0.G009822, HL.SW.v1.0.G001367, HL.SW.v1.0.G024651, HL.SW.v1.0.G003556, HL.SW.v1.0.G023186, HL.SW.v1.0.G014597, HL.SW.v1.0.G029669, HL.SW.v1.0.G026728, HL.SW.v1.0.G007927, HL.SW.v1.0.G006895, HL.SW.v1.0.G032706, HL.SW.v1.0.G000943, HL.SW.v1.0.G008875, HL.SW.v1.0.G043451, HL.SW.v1.0.G011070, HL.SW.v1.0.G014520, HL.SW.v1.0.G028815,
HL.SW.v1.0.G016507, HL.SW.v1.0.G026435, HL.SW.v1.0.G000205, HL.SW.v1.0.G012006, HL.SW.v1.0.G040244, HL.SW.v1.0.G001789, HL.SW.v1.0.G029324, HL.SW.v1.0.G000324, HL.SW.v1.0.G039124, HL.SW.v1.0.G013395, HL.SW.v1.0.G038312, HL.SW.v1.0.G003557, HL.SW.v1.0.G002642, HL.SW.v1.0.G031606, HL.SW.v1.0.G026936, HL.SW.v1.0.G018321, HL.SW.v1.0.G014706, HL.SW.v1.0.G015084, HL.SW.v1.0.G008613, HL.SW.v1.0.G023002, HL.SW.v1.0.G009972, HL.SW.v1.0.G005300, HL.SW.v1.0.G029986, HL.SW.v1.0.G024207, HL.SW.v1.0.G014584,
HL.SW.v1.0.G001042, HL.SW.v1.0.G024609, HL.SW.v1.0.G018133, HL.SW.v1.0.G011833, HL.SW.v1.0.G042591, HL.SW.v1.0.G001765, HL.SW.v1.0.G013203, HL.SW.v1.0.G038555, HL.SW.v1.0.G022170, HL.SW.v1.0.G003923, HL.SW.v1.0.G002468, HL.SW.v1.0.G014991, HL.SW.v1.0.G033696, HL.SW.v1.0.G011667, HL.SW.v1.0.G005304, HL.SW.v1.0.G023343, HL.SW.v1.0.G005666, HL.SW.v1.0.G046215, HL.SW.v1.0.G028956, HL.SW.v1.0.G011806, HL.SW.v1.0.G046397, HL.SW.v1.0.G036331, HL.SW.v1.0.G006604, HL.SW.v1.0.G006174, HL.SW.v1.0.G032823,
HL.SW.v1.0.G011241, HL.SW.v1.0.G003087, HL.SW.v1.0.G029536, HL.SW.v1.0.G046527, HL.SW.v1.0.G019756, HL.SW.v1.0.G016659, HL.SW.v1.0.G024850, HL.SW.v1.0.G020819, HL.SW.v1.0.G016707, HL.SW.v1.0.G011886, HL.SW.v1.0.G004368, HL.SW.v1.0.G023769, HL.SW.v1.0.G013171, HL.SW.v1.0.G042145, HL.SW.v1.0.G026624, HL.SW.v1.0.G033062, HL.SW.v1.0.G026658, HL.SW.v1.0.G031186, HL.SW.v1.0.G039057, HL.SW.v1.0.G022262, HL.SW.v1.0.G014968, HL.SW.v1.0.G030388, HL.SW.v1.0.G017625, HL.SW.v1.0.G020623, HL.SW.v1.0.G030554,
HL.SW.v1.0.G020733, HL.SW.v1.0.G018533, HL.SW.v1.0.G008973, HL.SW.v1.0.G017503, HL.SW.v1.0.G026489, HL.SW.v1.0.G008711, HL.SW.v1.0.G013381, HL.SW.v1.0.G039369, HL.SW.v1.0.G029431, HL.SW.v1.0.G020040, HL.SW.v1.0.G038042, HL.SW.v1.0.G036924, HL.SW.v1.0.G031009, HL.SW.v1.0.G046405, HL.SW.v1.0.G045829, HL.SW.v1.0.G024400, HL.SW.v1.0.G027623, HL.SW.v1.0.G046260, HL.SW.v1.0.G013300, HL.SW.v1.0.G037073, HL.SW.v1.0.G033163, HL.SW.v1.0.G021643, HL.SW.v1.0.G011175, HL.SW.v1.0.G045895, HL.SW.v1.0.G039286,
HL.SW.v1.0.G035717, HL.SW.v1.0.G024029, HL.SW.v1.0.G017823, HL.SW.v1.0.G004478, HL.SW.v1.0.G034742, HL.SW.v1.0.G037672, HL.SW.v1.0.G040514, HL.SW.v1.0.G000586, HL.SW.v1.0.G021103, HL.SW.v1.0.G030744, HL.SW.v1.0.G044353, HL.SW.v1.0.G002176, HL.SW.v1.0.G020803, HL.SW.v1.0.G011394, HL.SW.v1.0.G029420, HL.SW.v1.0.G025295, HL.SW.v1.0.G022405, HL.SW.v1.0.G007456, HL.SW.v1.0.G002528, HL.SW.v1.0.G015361, HL.SW.v1.0.G017257, HL.SW.v1.0.G016301, HL.SW.v1.0.G009096, HL.SW.v1.0.G029843, HL.SW.v1.0.G040367,
HL.SW.v1.0.G038052, HL.SW.v1.0.G018868, HL.SW.v1.0.G032804, HL.SW.v1.0.G015625, HL.SW.v1.0.G035512, HL.SW.v1.0.G018747, HL.SW.v1.0.G000311, HL.SW.v1.0.G030747, HL.SW.v1.0.G032194, HL.SW.v1.0.G003457, HL.SW.v1.0.G040408, HL.SW.v1.0.G021776, HL.SW.v1.0.G033145, HL.SW.v1.0.G031248, HL.SW.v1.0.G019033, HL.SW.v1.0.G014425, HL.SW.v1.0.G018484, HL.SW.v1.0.G020187, HL.SW.v1.0.G046071, HL.SW.v1.0.G032550, HL.SW.v1.0.G044166, HL.SW.v1.0.G019012, HL.SW.v1.0.G008365, HL.SW.v1.0.G007731, HL.SW.v1.0.G020062,
HL.SW.v1.0.G026785, HL.SW.v1.0.G002092, HL.SW.v1.0.G014486, HL.SW.v1.0.G045673, HL.SW.v1.0.G000319, HL.SW.v1.0.G021555, HL.SW.v1.0.G024872, HL.SW.v1.0.G044416, HL.SW.v1.0.G004750, HL.SW.v1.0.G017089, HL.SW.v1.0.G038782, HL.SW.v1.0.G042746, HL.SW.v1.0.G014227, HL.SW.v1.0.G026742, HL.SW.v1.0.G007090, HL.SW.v1.0.G002586, HL.SW.v1.0.G042478, HL.SW.v1.0.G038053, HL.SW.v1.0.G033818, HL.SW.v1.0.G024678, HL.SW.v1.0.G016353, HL.SW.v1.0.G042873, HL.SW.v1.0.G017349, HL.SW.v1.0.G042869, HL.SW.v1.0.G017605,
HL.SW.v1.0.G012963, HL.SW.v1.0.G004061, HL.SW.v1.0.G031695, HL.SW.v1.0.G026979, HL.SW.v1.0.G038179, HL.SW.v1.0.G031386, HL.SW.v1.0.G045098, HL.SW.v1.0.G015622, HL.SW.v1.0.G030844, HL.SW.v1.0.G042633, HL.SW.v1.0.G037850, HL.SW.v1.0.G007035, HL.SW.v1.0.G005939, HL.SW.v1.0.G045572, HL.SW.v1.0.G006511, HL.SW.v1.0.G036508, HL.SW.v1.0.G038187, HL.SW.v1.0.G009135, HL.SW.v1.0.G011947, HL.SW.v1.0.G010395, HL.SW.v1.0.G020959, HL.SW.v1.0.G033581, HL.SW.v1.0.G043288, HL.SW.v1.0.G017494, HL.SW.v1.0.G045190,
HL.SW.v1.0.G028853, HL.SW.v1.0.G008268, HL.SW.v1.0.G002892, HL.SW.v1.0.G031651, HL.SW.v1.0.G034769, HL.SW.v1.0.G028069, HL.SW.v1.0.G026691, HL.SW.v1.0.G007497, HL.SW.v1.0.G027888, HL.SW.v1.0.G024820, HL.SW.v1.0.G012255, HL.SW.v1.0.G046728, HL.SW.v1.0.G018058, HL.SW.v1.0.G007498, HL.SW.v1.0.G024369, HL.SW.v1.0.G008519, HL.SW.v1.0.G025486, HL.SW.v1.0.G016916, HL.SW.v1.0.G012005, HL.SW.v1.0.G026530, HL.SW.v1.0.G011763, HL.SW.v1.0.G007259, HL.SW.v1.0.G041540, HL.SW.v1.0.G026020, HL.SW.v1.0.G036530,
HL.SW.v1.0.G012708, HL.SW.v1.0.G017711, HL.SW.v1.0.G002678, HL.SW.v1.0.G000193, HL.SW.v1.0.G044360, HL.SW.v1.0.G019702, HL.SW.v1.0.G017353, HL.SW.v1.0.G012108, HL.SW.v1.0.G014191, HL.SW.v1.0.G008370, HL.SW.v1.0.G014977, HL.SW.v1.0.G039471, HL.SW.v1.0.G031407, HL.SW.v1.0.G039008, HL.SW.v1.0.G002486, HL.SW.v1.0.G001711, HL.SW.v1.0.G007526, HL.SW.v1.0.G037601, HL.SW.v1.0.G036454, HL.SW.v1.0.G018395, HL.SW.v1.0.G000774, HL.SW.v1.0.G030164, HL.SW.v1.0.G002707, HL.SW.v1.0.G042382, HL.SW.v1.0.G019626,
HL.SW.v1.0.G044334, HL.SW.v1.0.G015040, HL.SW.v1.0.G014014, HL.SW.v1.0.G015505, HL.SW.v1.0.G032338, HL.SW.v1.0.G021207, HL.SW.v1.0.G019703, HL.SW.v1.0.G012273, HL.SW.v1.0.G004380, HL.SW.v1.0.G017702, HL.SW.v1.0.G009849, HL.SW.v1.0.G034735, HL.SW.v1.0.G037217, HL.SW.v1.0.G031780, HL.SW.v1.0.G012443, HL.SW.v1.0.G040715, HL.SW.v1.0.G006474, HL.SW.v1.0.G004247, HL.SW.v1.0.G022080, HL.SW.v1.0.G009348, HL.SW.v1.0.G031646, HL.SW.v1.0.G043746, HL.SW.v1.0.G019354, HL.SW.v1.0.G018950, HL.SW.v1.0.G011616,
HL.SW.v1.0.G009393, HL.SW.v1.0.G042202, HL.SW.v1.0.G028330, HL.SW.v1.0.G043892, HL.SW.v1.0.G004089, HL.SW.v1.0.G037963, HL.SW.v1.0.G000739, HL.SW.v1.0.G031652, HL.SW.v1.0.G020953, HL.SW.v1.0.G014281, HL.SW.v1.0.G010207, HL.SW.v1.0.G034338, HL.SW.v1.0.G026153, HL.SW.v1.0.G032586, HL.SW.v1.0.G024963, HL.SW.v1.0.G011818, HL.SW.v1.0.G020318, HL.SW.v1.0.G032000, HL.SW.v1.0.G012875, HL.SW.v1.0.G000178, HL.SW.v1.0.G030548, HL.SW.v1.0.G024569, HL.SW.v1.0.G016302, HL.SW.v1.0.G029770, HL.SW.v1.0.G013827,
HL.SW.v1.0.G028775, HL.SW.v1.0.G014996, HL.SW.v1.0.G044219, HL.SW.v1.0.G044455, HL.SW.v1.0.G034167, HL.SW.v1.0.G035195, HL.SW.v1.0.G014637, HL.SW.v1.0.G042477, HL.SW.v1.0.G017884, HL.SW.v1.0.G017628, HL.SW.v1.0.G006897, HL.SW.v1.0.G034343, HL.SW.v1.0.G037849, HL.SW.v1.0.G003660, HL.SW.v1.0.G027276, HL.SW.v1.0.G034977, HL.SW.v1.0.G002037, HL.SW.v1.0.G046204, HL.SW.v1.0.G046098, HL.SW.v1.0.G000380, HL.SW.v1.0.G004120, HL.SW.v1.0.G042546, HL.SW.v1.0.G024378, HL.SW.v1.0.G005163, HL.SW.v1.0.G003955,
HL.SW.v1.0.G016512, HL.SW.v1.0.G012280, HL.SW.v1.0.G034098, HL.SW.v1.0.G020093, HL.SW.v1.0.G039458, HL.SW.v1.0.G000238, HL.SW.v1.0.G031653, HL.SW.v1.0.G027155, HL.SW.v1.0.G003424, HL.SW.v1.0.G029417, HL.SW.v1.0.G026203, HL.SW.v1.0.G044193, HL.SW.v1.0.G028244, HL.SW.v1.0.G035922, HL.SW.v1.0.G028279, HL.SW.v1.0.G039742, HL.SW.v1.0.G043026, HL.SW.v1.0.G009380, HL.SW.v1.0.G006149, HL.SW.v1.0.G045016, HL.SW.v1.0.G039331
